Organism: Lactuca sativa
Source: MapMan bin assignment (PLAZA 5.0)

Plastidial protease (2):
Lsat_1_v5_gn_8_12460, Lsat_1_v5_gn_6_31540

Plastidial inner envelope protease (1):
Lsat_1_v5_gn_9_107520

Carboxy-terminal processing peptidase (5):
Lsat_1_v5_gn_1_76140, Lsat_1_v5_gn_3_85020, Lsat_1_v5_gn_4_27940, Lsat_1_v5_gn_8_80041, Lsat_1_v5_gn_9_49740

Plastidic signal peptidase (12):
Lsat_1_v5_gn_1_119941, Lsat_1_v5_gn_1_19240, Lsat_1_v5_gn_3_103941, Lsat_1_v5_gn_4_37140, Lsat_1_v5_gn_5_52981, Lsat_1_v5_gn_5_64901, Lsat_1_v5_gn_5_70981, Lsat_1_v5_gn_6_39181, Lsat_1_v5_gn_7_40700, Lsat_1_v5_gn_8_160280, Lsat_1_v5_gn_9_116520, Lsat_1_v5_gn_9_84000

Stromal processing peptidase (1):
Lsat_1_v5_gn_7_31540

MapMan bin: Protein modification > targeting peptide maturation > plastid
Identifier: 18.11.3
Parent bin: Protein modification > targeting peptide maturation
Child terms with annotated genes: Protein modification > targeting peptide maturation > plastid > plastidial protease (EGY) (2); Protein modification > targeting peptide maturation > plastid > plastidial inner envelope protease (AraSP) (1); Protein modification > targeting peptide maturation > plastid > carboxy-terminal processing peptidase (CtpA) (5); Protein modification > targeting peptide maturation > plastid > plastidic signal peptidase (PLSP/TPP) (12); Protein modification > targeting peptide maturation > plastid > stromal processing peptidase (SPP) (1)
